# Commd10
Organism: Mus musculus (translated from human by orthology)
Identifier: Q8JZY2
Protein name: COMM domain-containing protein 10

Regulation collected from pathway and interaction resources:
- Binding partners, no direction known: Ccdc22 [HINT, IntAct; PMID 23563313, 26496610, 33961781, 35271311, 37172566, 38459129]; Ccdc93 [HINT, IntAct; PMID 25355947, 26496610, 33961781, 35271311, 37172566, 38459129]; Commd1 [HINT, HPRD, IntAct, SPIKE; PMID 15799966, 33961781, 35271311, 37172566]; Commd5 [HINT, HuRI, IntAct; PMID 33961781, 37172566, 38459129, 32296183]